Glycolysis in Thermoanaerobaculum aquaticum

Class: Carbohydrate degradation. Proteins placed by automatic annotation (unreviewed entries).

Sub-pathway: D-glyceraldehyde 3-phosphate and glycerone phosphate from D-glucose
Step 3 of 4: 6-phosphofructokinase (EC 2.7.1.11). Genes: pfkA (EG19_08095, A0A062XY59)
  beta-D-fructose 6-phosphate + ATP = beta-D-fructose 1,6-bisphosphate + ADP + H(+) [RHEA:16109]

Sub-pathway: D-glyceraldehyde 3-phosphate from glycerone phosphate
Step 1 of 1: triose-phosphate isomerase (EC 5.3.1.1). Genes: tpiA (EG19_03945, A0A062XQU3)
  D-glyceraldehyde 3-phosphate = dihydroxyacetone phosphate [RHEA:18585]

Sub-pathway: pyruvate from D-glyceraldehyde 3-phosphate
Step 2 of 5: phosphoglycerate kinase (EC 2.7.2.3). Genes: pgk (EG19_03950, A0A062XVU2)
  (2R)-3-phosphoglycerate + ATP = (2R)-3-phospho-glyceroyl phosphate + ADP [RHEA:14801]
Step 4 of 5: phosphopyruvate hydratase (EC 4.2.1.11). Genes: eno (EG19_00605, A0A062XTD3)
  (2R)-2-phosphoglycerate = phosphoenolpyruvate + H2O [RHEA:10164]
